MapMan bin: Amino acid metabolism > degradation > branched-chain amino acid > acyl-CoA dehydrogenase oxidation > ETF electron transfer flavoprotein heterodimer
Species: Chlamydomonas reinhardtii
Database: MapMan bin assignment (PLAZA 5.0)
Identifier: 4.2.7.8.1
Parent bin: Amino acid metabolism > degradation > branched-chain amino acid > acyl-CoA dehydrogenase oxidation
Child terms with annotated genes: Amino acid metabolism > degradation > branched-chain amino acid > acyl-CoA dehydrogenase oxidation > ETF electron transfer flavoprotein heterodimer > subunit alpha (1); Amino acid metabolism > degradation > branched-chain amino acid > acyl-CoA dehydrogenase oxidation > ETF electron transfer flavoprotein heterodimer > subunit beta (1)

Amino acid metabolism > degradation > branched-chain amino acid > acyl-CoA dehydrogenase oxidation > ETF electron transfer flavoprotein heterodimer > subunit alpha (1):
CHLRE_16g687950v5

Amino acid metabolism > degradation > branched-chain amino acid > acyl-CoA dehydrogenase oxidation > ETF electron transfer flavoprotein heterodimer > subunit beta (1):
CHLRE_12g554953v5
